Organism: Microbulbifer yueqingensis. Proteins placed by automatic annotation (unreviewed entries).

Member: 3-hydroxyisobutyrate dehydrogenase (EC 1.1.1.31). Genes: SAMN05216212_1303 (A0A1G8Y1T8)
  3-hydroxy-2-methylpropanoate + NAD(+) = 2-methyl-3-oxopropanoate + NADH + H(+) [RHEA:17681]

Pathway: L-valine degradation (amino-acid degradation) in Microbulbifer yueqingensis.
